Organism: Promicromonospora citrea. Proteins placed by automatic annotation (unreviewed entries).

Sub-pathway: L-alanine and anthranilate from L-kynurenine
Step 1 of 1: kynureninase (EC 3.7.1.3). Genes: GCM10010102_28120 (A0A8H9GJ82)
  L-kynurenine + H2O = anthranilate + L-alanine + H(+) [RHEA:16813]
  3-hydroxy-L-kynurenine + H2O = 3-hydroxyanthranilate + L-alanine + H(+) [RHEA:25143]

Pathway: L-kynurenine degradation (amino-acid degradation) in Promicromonospora citrea.
